A KEGG organism pathway
Organism: Natrinema halophilum (Prokaryotes > Archaea > Methanobacteriota > Natrinema)
The steps and any description are KEGG's general ones. This genome's genes are matched to them by orthology.

Genes:
  uvrA (HYG82_10065): excinuclease ABC subunit UvrA [K03701]
  uvrB (HYG82_14350): excinuclease ABC subunit UvrB [K03702]
  HYG82_12555: excinuclease ABC subunit

The pathway described above: Nucleotide excision repair - Natrinema halophilum
KEGG pathway haly03420
Class: Genetic Information Processing > Replication and repair

Nucleotide excision repair (NER) is a mechanism to recognize and repair bulky DNA damage caused by compounds, environmental carcinogens, and exposure to UV-light. In humans hereditary defects in the NER pathway are linked to at least three diseases: xeroderma pigmentosum (XP), Cockayne syndrome (CS), and trichothiodystrophy (TTD). The repair of damaged DNA involves at least 30 polypeptides within two different sub-pathways of NER known as transcription-coupled repair (TCR-NER) and global genome repair (GGR-NER). TCR refers to the expedited repair of lesions located in the actively transcribed strand of genes by RNA polymerase II (RNAP II). In GGR-NER the first step of damage recognition involves XPC-hHR23B complex together with XPE complex (in prokaryotes, uvrAB complex). The following steps of GGR-NER and TCR-NER are similar.
